Pathway: Pantothenate and CoA biosynthesis - Comamonas testosteroni TK102
KEGG pathway ctes00770
Organism: Comamonas testosteroni TK102 (Prokaryotes > Bacteria > Betaproteobacteria > Comamonas)
Derived from the reference map by orthology, which does not show that the pathway is active here.
Only part of this genome's gene assignments is listed here.
Class: Metabolism > Metabolism of cofactors and vitamins

[Coenzyme A biosynthesis, pantothenate => CoA (module M00120, complete in this genome)]
Step 1: Pantothenate => D-4'-Phosphopantothenate. ATP + Pantothenate <=> ADP + D-4'-Phosphopantothenate (R03018, EC 2.7.1.33). Catalysed by type III pantothenate kinase: O987_25215.
Step 2: D-4'-Phosphopantothenate => (R)-4'-Phosphopantothenoyl-L-cysteine. CTP + D-4'-Phosphopantothenate + L-Cysteine <=> CMP + Diphosphate + (R)-4'-Phosphopantothenoyl-L-cysteine (R04231, EC 6.3.2.5). Catalysed by phosphopantothenoylcysteine decarboxylase / phosphopantothenate---cysteine ligase: O987_06190.
Step 3: (R)-4'-Phosphopantothenoyl-L-cysteine => Pantetheine 4'-phosphate. (R)-4'-Phosphopantothenoyl-L-cysteine <=> Pantetheine 4'-phosphate + CO2 (R03269, EC 4.1.1.36). Catalysed by phosphopantothenoylcysteine decarboxylase / phosphopantothenate---cysteine ligase: O987_06190.
Step 4: Pantetheine 4'-phosphate <=> Dephospho-CoA. ATP + Pantetheine 4'-phosphate <=> Diphosphate + Dephospho-CoA (R03035, EC 2.7.7.3). Catalysed by pantetheine-phosphate adenylyltransferase: O987_23485.
Step 5: Dephospho-CoA => CoA. ATP + Dephospho-CoA <=> ADP + CoA (R00130, EC 2.7.1.24). Catalysed by dephospho-CoA kinase: O987_04100.

[Pantothenate biosynthesis, valine/L-aspartate => pantothenate (module M00119, complete in this genome)]
Step 1: L-Valine <=> 3-Methyl-2-oxobutanoic acid. L-Valine + 2-Oxoglutarate <=> 3-Methyl-2-oxobutanoic acid + L-Glutamate (R01214, EC 2.6.1.42). Catalysed by branched-chain amino acid aminotransferase: O987_00560.
Step 2: 3-Methyl-2-oxobutanoic acid => 2-Dehydropantoate. 5,10-Methylenetetrahydrofolate + 3-Methyl-2-oxobutanoic acid + H2O <=> Tetrahydrofolate + 2-Dehydropantoate (R01226, EC 2.1.2.11). Catalysed by 3-methyl-2-oxobutanoate hydroxymethyltransferase: panB (O987_23370).
Step 3: 2-Dehydropantoate <=> (R)-Pantoate. Reaction R02472.
Step 4: New starting compound: L-Aspartate => beta-Alanine. L-Aspartate <=> beta-Alanine + CO2 (R00489, EC 4.1.1.11). Catalysed by aspartate 1-decarboxylase: O987_23320.
Step 5: (R)-Pantoate + beta-Alanine => Pantothenate. ATP + (R)-Pantoate + beta-Alanine <=> AMP + Diphosphate + Pantothenate (R02473, EC 6.3.2.1). Catalysed by pantoate--beta-alanine ligase: panC (O987_23375).

[Further reactions]
  3-Aminopropanal => beta-Alanine. 3-Aminopropanal + NAD+ + H2O <=> beta-Alanine + NADH + H+ (R00904, EC 1.2.1.3). Catalysed by aldehyde dehydrogenase (NAD+): O987_00965.
  CoA + Apo-[acyl-carrier protein] => Acyl-carrier protein + Adenosine 3',5'-bisphosphate. CoA + Apo-[acyl-carrier protein] <=> Adenosine 3',5'-bisphosphate + Acyl-carrier protein (R01625, EC 2.7.8.7, 2.7.8.-). Catalysed by holo-[acyl-carrier protein] synthase: O987_05470; 4'-phosphopantetheinyl transferase: O987_02845.
  Pyruvate => (S)-2-Acetolactate. (S)-2-Acetolactate + CO2 <=> 2 Pyruvate (R00226, EC 2.2.1.6). Catalysed by acetolactate synthase I/II/III large subunit: O987_07895, O987_10420, O987_14110, O987_27330; acetolactate synthase I/III small subunit: O987_10425.
  (S)-2-Acetolactate => (R)-2,3-Dihydroxy-3-methylbutanoate. (R)-2,3-Dihydroxy-3-methylbutanoate + NADP+ <=> (S)-2-Acetolactate + NADPH + H+ (R04439, EC 1.1.1.86). Catalysed by ketol-acid reductoisomerase: O987_10430.
  (R)-2,3-Dihydroxy-3-methylbutanoate => 3-Methyl-2-oxobutanoic acid. (R)-2,3-Dihydroxy-3-methylbutanoate <=> 3-Methyl-2-oxobutanoic acid + H2O (R04441, EC 4.2.1.9). Catalysed by dihydroxy-acid dehydratase: O987_11265, O987_19850.
  5,6-Dihydrouracil => 3-Ureidopropionate. 5,6-Dihydrouracil + H2O <=> 3-Ureidopropionate (R02269, EC 3.5.2.2). Catalysed by dihydropyrimidinase: O987_17745.
  Pantetheine => Pantetheine 4'-phosphate. ATP + Pantetheine <=> ADP + Pantetheine 4'-phosphate (R02971, EC 2.7.1.33). Catalysed by type III pantothenate kinase: O987_25215.
  N-((R)-Pantothenoyl)-L-cysteine => (R)-4'-Phosphopantothenoyl-L-cysteine. ATP + N-((R)-Pantothenoyl)-L-cysteine <=> ADP + (R)-4'-Phosphopantothenoyl-L-cysteine (R04391, EC 2.7.1.33). Catalysed by type III pantothenate kinase: O987_25215.

[Modules complete in this genome]
  Valine/isoleucine biosynthesis, pyruvate => valine / 2-oxobutanoate => isoleucine (M00019)
  Pantothenate biosynthesis, valine/L-aspartate => pantothenate (M00119)
  Coenzyme A biosynthesis, pantothenate => CoA (M00120)
